Organism: Arachis duranensis
Source: PlantRegMap
Method: promoter scan with the factor's binding motif, no further support

Genes with the motif in their promoter (485):
Aradu.9B4VR, Aradu.P5UZE, Aradu.4V7WC, Aradu.B4CLV, Aradu.NS08D, Aradu.28IY3, Aradu.UCP5H, Aradu.65Q25, Aradu.AU23P, Aradu.BHD4V, Aradu.IR1JZ, Aradu.MMZ7F, Aradu.YQZ31, Aradu.AF2T9, Aradu.IM707, Aradu.8X20T, Aradu.Q6K0D, Aradu.B0DQA, Aradu.CID5I, Aradu.VL57L, Aradu.61J19, Aradu.ZJ1R6, Aradu.7J2XB, Aradu.7V216, Aradu.PQ13Y,
Aradu.M5NYE, Aradu.J4TQF, Aradu.G5IDI, Aradu.TD814, Aradu.XHG9S, Aradu.65NP1, Aradu.8FY2N, Aradu.M7LAK, Aradu.B37AA, Aradu.ZFB7W, Aradu.V5ZNG, Aradu.CI03S, Aradu.1M4LV, Aradu.C4479, Aradu.8Y3LK, Aradu.A3TK2, Aradu.NMQ1N, Aradu.HS6A6, Aradu.Z3WMV, Aradu.MK4GU, Aradu.ALS0S, Aradu.R3WD0, Aradu.94FW0, Aradu.J4Y39, Aradu.569KN,
Aradu.71CH5, Aradu.IV0S9, Aradu.MU0MV, Aradu.YEB9X, Aradu.DRK7I, Aradu.L3CCE, Aradu.JT96L, Aradu.FL37E, Aradu.HSE9Z, Aradu.H46EZ, Aradu.4077S, Aradu.ZQX8T, Aradu.M4YAD, Aradu.P3EPK, Aradu.VET9Z, Aradu.J3ZHY, Aradu.MVM7E, Aradu.LJ1EB, Aradu.8X0MM, Aradu.D0LFL, Aradu.45CR1, Aradu.8J77Z, Aradu.2Y5KL, Aradu.T1NFP, Aradu.SKG3G,
Aradu.N2FR7, Aradu.4985V, Aradu.U7ZG1, Aradu.8PY3G, Aradu.JU2B9, Aradu.GPS6C, Aradu.R9PSM, Aradu.S4MU1, Aradu.5B90X, Aradu.648DU, Aradu.W5D1Q, Aradu.W6RKN, Aradu.GQ059, Aradu.7E060, Aradu.ECS2U, Aradu.27ECU, Aradu.MS8HK, Aradu.DJK86, Aradu.LV0CH, Aradu.5RE8S, Aradu.BF26W, Aradu.99HZU, Aradu.JTK38, Aradu.EYV3C, Aradu.N4SND,
Aradu.6CL4K, Aradu.755IM, Aradu.WKT9D, Aradu.5D1Z0, Aradu.16Z19, Aradu.JT8H3, Aradu.0LB5P, Aradu.UEM9N, Aradu.G0NV4, Aradu.BPN9K, Aradu.V9CTD, Aradu.1S9EW, Aradu.Z3QBD, Aradu.G3TTV, Aradu.EJI7H, Aradu.3219N, Aradu.50YRN, Aradu.0B375, Aradu.PL8JZ, Aradu.FLF9T, Aradu.RL3UB, Aradu.S45P6, Aradu.Y6XWN, Aradu.X37JH, Aradu.97AMR,
Aradu.QIR0Y, Aradu.D9MFL, Aradu.7BG1Q, Aradu.XBG2F, Aradu.RP61F, Aradu.RER3E, Aradu.L1Q39, Aradu.461JS, Aradu.WC123, Aradu.SR2IB, Aradu.72701, Aradu.VP3GV, Aradu.TMM2A, Aradu.06NY9, Aradu.4703J, Aradu.SZL9Z, Aradu.AY0CP, Aradu.ZW922, Aradu.2XX8Y, Aradu.9V2ZX, Aradu.Q0D7L, Aradu.K1J7U, Aradu.WP1TU, Aradu.HD2AV, Aradu.93N26,
Aradu.8G4YR, Aradu.8C7UR, Aradu.DU7J6, Aradu.L0VA2, Aradu.9E2AM, Aradu.J11NJ, Aradu.QBK5E, Aradu.JM3PB, Aradu.G2LLR, Aradu.FC1L9, Aradu.Y9X2Y, Aradu.LA4E1, Aradu.B04QQ, Aradu.NDK56, Aradu.NL5A0, Aradu.38ZBE, Aradu.Z2TU4, Aradu.G0GR3, Aradu.WTS4M, Aradu.UK4BE, Aradu.706U5, Aradu.8G9XJ, Aradu.L8Z8Y, Aradu.J54Y9, Aradu.HK079,
Aradu.C4MHC, Aradu.F6RZQ, Aradu.92WMB, Aradu.76WTQ, Aradu.M4LWP, Aradu.1L99Z, Aradu.VM2FC, Aradu.X7Z8C, Aradu.BA701, Aradu.44DR7, Aradu.F2BXY, Aradu.7W2Z9, Aradu.ZL79H, Aradu.XLP63, Aradu.2U4SD, Aradu.69N1L, Aradu.3YR3D, Aradu.H6U2A, Aradu.W1AF4, Aradu.B4WYP, Aradu.NG4M5, Aradu.XVT9N, Aradu.7895E, Aradu.AB0SU, Aradu.L1UZF,
Aradu.17X94, Aradu.4R161, Aradu.1J1TW, Aradu.I2JAX, Aradu.H5IFQ, Aradu.R4MYV, Aradu.G6838, Aradu.C0ZT2, Aradu.X4HEP, Aradu.J2IBJ, Aradu.63P7M, Aradu.H0VWB, Aradu.76MZ9, Aradu.G9LEE, Aradu.6S0WZ, Aradu.3S0EJ, Aradu.Y163H, Aradu.A30EV, Aradu.HW5DL, Aradu.V63RJ, Aradu.U7A5U, Aradu.YV0Y1, Aradu.1U88Q, Aradu.KD0RV, Aradu.BGB3Z,
Aradu.VB0BG, Aradu.98ZQR, Aradu.G2QPX, Aradu.GZ6FH, Aradu.N0GRH, Aradu.91FNQ, Aradu.4HX8U, Aradu.4K5XY, Aradu.K80ZI, Aradu.CG4KR, Aradu.QJR57, Aradu.WN32D, Aradu.55CHH, Aradu.X6M66, Aradu.0P18M, Aradu.MJ872, Aradu.1J44L, Aradu.86I8Y, Aradu.HX36X, Aradu.8J2W9, Aradu.X76I8, Aradu.6G7BA, Aradu.LF4SZ, Aradu.37TB5, Aradu.M5LK1,
Aradu.XKU5K, Aradu.B59SF, Aradu.LF5V6, Aradu.JR9IZ, Aradu.9IE16, Aradu.I0XS7, Aradu.UD5Y2, Aradu.ZTB0Y, Aradu.2LH1B, Aradu.6RE94, Aradu.NP7SY, Aradu.9RC6L, Aradu.L5QDE, Aradu.C6S8Z, Aradu.A0YXC, Aradu.GTH1W, Aradu.73EZ4, Aradu.G8KED, Aradu.IK08B, Aradu.VD7GZ, Aradu.CZ2HT, Aradu.DC308, Aradu.ERN5M, Aradu.X74QT, Aradu.A5ZCM,
Aradu.F3XNS, Aradu.9I3RJ, Aradu.71KHE, Aradu.HZ3ZI, Aradu.LA077, Aradu.IM1JQ, Aradu.L1M1M, Aradu.I6I4A, Aradu.S8BZ9, Aradu.H36S4, Aradu.SI0S1, Aradu.FER0N, Aradu.T4EJ6, Aradu.41S2L, Aradu.U0TMH, Aradu.4I0D6, Aradu.DK68U, Aradu.Z97F9, Aradu.C3FIF, Aradu.U01Y5, Aradu.5MT3R, Aradu.NW8ML, Aradu.10M4V, Aradu.80RUZ, Aradu.ZP7JG,
Aradu.T3Y7Z, Aradu.TQU2T, Aradu.XBR45, Aradu.WZ8W6, Aradu.C826W, Aradu.VIE1Z, Aradu.FGM13, Aradu.R3I62, Aradu.KH0NV, Aradu.M0YM1, Aradu.C42LD, Aradu.MM88P, Aradu.9W6N4, Aradu.C5E00, Aradu.97NB9, Aradu.DI0XQ, Aradu.6FW8M, Aradu.PZ2UH, Aradu.YCV5C, Aradu.0Y7XH, Aradu.YUN33, Aradu.QR7J5, Aradu.56BT2, Aradu.6V7YM, Aradu.N4Y9K,
Aradu.KRZ23, Aradu.446DK, Aradu.M8NJX, Aradu.G1SYE, Aradu.Q097W, Aradu.R5BK2, Aradu.FVM6E, Aradu.CUQ4Q, Aradu.U97SP, Aradu.H44CN, Aradu.E2BY6, Aradu.P3XDF, Aradu.8D66F, Aradu.G2NMN, Aradu.MKB35, Aradu.LTN41, Aradu.I5G33, Aradu.MV2TG, Aradu.X5YW7, Aradu.NQW7M, Aradu.UGD4H, Aradu.SJ9ZG, Aradu.B4PGB, Aradu.1E08A, Aradu.LG2KK,
Aradu.IEU80, Aradu.U1XFT, Aradu.565MX, Aradu.J8133, Aradu.91M2N, Aradu.F4DAN, Aradu.P3M3K, Aradu.S79YJ, Aradu.U6NRZ, Aradu.200SM, Aradu.64XUQ, Aradu.BM69P, Aradu.29AYL, Aradu.26XAX, Aradu.18XUI, Aradu.V7TK8, Aradu.7H4PH, Aradu.I3KMM, Aradu.D1DYZ, Aradu.F4EXD, Aradu.Q3HYR, Aradu.0JD6R, Aradu.GPR4H, Aradu.1L0ZV, Aradu.VZN92,
Aradu.BTB7U, Aradu.J6EFZ, Aradu.66D5S, Aradu.UY4HG, Aradu.FN4CD, Aradu.5VS0D, Aradu.DSW35, Aradu.81HJM, Aradu.1L0CE, Aradu.217QF, Aradu.3C2UU, Aradu.82WG8, Aradu.88K4F, Aradu.FIG6C, Aradu.NR3M7, Aradu.TEE17, Aradu.L0R4G, Aradu.CLD51, Aradu.81QNQ, Aradu.87U6U, Aradu.XK5C3, Aradu.4SA7Z, Aradu.M1W95, Aradu.S6V36, Aradu.HIJ7L,
Aradu.20T3P, Aradu.PLG4K, Aradu.AK2NN, Aradu.V7M4B, Aradu.HBT8X, Aradu.ZJ13R, Aradu.FY8WC, Aradu.JTM2Q, Aradu.1F1FD, Aradu.64RFP, Aradu.R83ZM, Aradu.4CF0T, Aradu.78JKA, Aradu.242PQ, Aradu.55W9R, Aradu.Z0MDR, Aradu.A3EVG, Aradu.T1H3M, Aradu.XG0CI, Aradu.MS23P, Aradu.89NJH, Aradu.7C8N3, Aradu.HL5ZI, Aradu.US9YK, Aradu.W9V2Q,
Aradu.EKK5E, Aradu.MS5Z0, Aradu.Y8WJI, Aradu.98K4P, Aradu.U30JE, Aradu.5Q39V, Aradu.E6XUP, Aradu.W4RCD, Aradu.MFG61, Aradu.97C3D, Aradu.CG628, Aradu.L805Z, Aradu.DB86A, Aradu.UX9CD, Aradu.UP3B2, Aradu.HR4SC, Aradu.52T97, Aradu.MQT1Y, Aradu.X9NV4, Aradu.JKX0H, Aradu.NKS8G, Aradu.B5DEH, Aradu.D6G1G, Aradu.DI6PG, Aradu.HC4GG,
Aradu.T83RP, Aradu.B0PJ2, Aradu.3IM1W, Aradu.Q2JFR, Aradu.EGN24, Aradu.X2LCY, Aradu.PUX5Q, Aradu.B2Z42, Aradu.R24S8, Aradu.PE226, Aradu.11BY4, Aradu.MW28A, Aradu.ANQ3B, Aradu.LD1LF, Aradu.LT0PI, Aradu.SE3WE, Aradu.97Y1M, Aradu.S4YXK, Aradu.95F2Q, Aradu.CKV49, Aradu.0C9C8, Aradu.ZN0NU, Aradu.T8DWL, Aradu.D2AEC, Aradu.6U5Z6,
Aradu.BA3PZ, Aradu.YSN3X, Aradu.HAW8C, Aradu.FA6T7, Aradu.M3YSI, Aradu.FA889, Aradu.X0HV2, Aradu.8A1C3, Aradu.19D9J, Aradu.G1LZN

Regulon: Aradu.NVB9V targets
